A KEGG organism pathway
Organism: Mercenaria mercenaria (northern quahog) (Eukaryotes > Animals > other Protostomes > Mollusks)
Derived from the reference map by orthology, which does not show that the pathway is active here.

Reactions:
* Sulfate <=> Adenylyl sulfate. ATP + Sulfate <=> Diphosphate + Adenylyl sulfate (R00529, EC 2.7.7.4). Catalysed by 3'-phosphoadenosine 5'-phosphosulfate synthase: 123563878.
* Adenylyl sulfate => 3'-Phosphoadenylyl sulfate. ATP + Adenylyl sulfate <=> ADP + 3'-Phosphoadenylyl sulfate (R00509, EC 2.7.1.25). Catalysed by 3'-phosphoadenosine 5'-phosphosulfate synthase: 123563878.
* Sulfite <=> Hydrogen sulfide. Hydrogen sulfide + 3 NADP+ + 3 H2O <=> Sulfite + 3 NADPH + 3 H+ (R00858, EC 1.8.1.2). Catalysed by sulfite reductase (NADPH) flavoprotein alpha-component: 123534735.
* O-Acetyl-L-serine + Hydrogen sulfide => L-Cysteine. O-Acetyl-L-serine + Hydrogen sulfide <=> L-Cysteine + Acetate (R00897, EC 2.5.1.47). Catalysed by cysteine synthase: 123526124.
* 3'-Phosphoadenylyl sulfate => Adenylyl sulfate. 3'-Phosphoadenylyl sulfate + H2O <=> Adenylyl sulfate + Orthophosphate (R00508, EC 3.1.3.7). Catalysed by 3'(2'), 5'-bisphosphate nucleotidase: 123544920; Golgi-resident PAP phosphatase: 123524914.
* Sulfite => Sulfate. Sulfite + Oxygen + H2O <=> Sulfate + Hydrogen peroxide (R00533, EC 1.8.3.1). Catalysed by sulfite oxidase: 128559914.
* Hydrogen sulfide => S-Sulfanylglutathione. Hydrogen sulfide + Glutathione + Quinone <=> S-Sulfanylglutathione + Hydroquinone (R11929, EC 1.8.5.8). Catalysed by eukaryotic sulfide quinone oxidoreductase: 123524296, 128556825.
* S-Sulfanylglutathione => Sulfite. S-Sulfanylglutathione + Oxygen + H2O <=> Glutathione + Sulfite (R08678, EC 1.13.11.18). Catalysed by sulfur dioxygenase: 123561562.
* Methanethiol => Hydrogen sulfide. Methanethiol + Oxygen + H2O <=> Hydrogen sulfide + Formaldehyde + Hydrogen peroxide (R01851, EC 1.8.3.4). Catalysed by methanethiol oxidase: 123546640, 123554834.
* Thiosulfate => Sulfite. Thiosulfate + Cyanide ion <=> Sulfite + Thiocyanate (R01931, EC 2.8.1.1). Catalysed by thiosulfate/3-mercaptopyruvate sulfurtransferase: 123533008, 123533027, 123533066, 123533676, 123537277, 123537280, 123563566.

Compounds on the reference map, across all species:
Acetate; Succinate; 3'-Phosphoadenylyl sulfate; Adenosine 3',5'-bisphosphate; Sulfate; L-Serine; L-Methionine; Acetaldehyde; Sulfur; Sulfite; L-Cysteine; L-Homocysteine; Adenylyl sulfate; Taurine; L-Homoserine; Hydrogen sulfide; Thiosulfate; Methanethiol; Acrylic acid; Dimethyl sulfide; Propenoyl-CoA; O-Acetyl-L-serine; 3-Hydroxypropanoate; O-Succinyl-L-homoserine; 4-Methylthio-2-oxobutanoic acid; Trithionate; Tetrathionate; S-Methyl-L-methionine; 2-(Methylthio)ethanesulfonate; S,S-Dimethyl-beta-propiothetin; 3-(Methylthio)propanoate; Dimethyl sulfone; Dimethyl sulfoxide; Methanesulfonic acid; Alkanesulfonate; S-Sulfanylglutathione; Polysulfide; 3-(Methylthio)propanoyl-CoA; 3-(Methylthio)acryloyl-CoA; (2R)-2-Hydroxy-4-(methylsulfanyl)butanoate; (2R)-4-(Dimethylsulfaniumyl)-2-hydroxybutanoate; Protein-trisulfide; 3-Aminopropyl(dimethyl)sulfanium; 3-Dimethylsulfoniopropionaldehyde

Name of this pathway: Sulfur metabolism - Mercenaria mercenaria (northern quahog)
KEGG pathway mmer00920
Class: Metabolism > Energy metabolism

Sulfur is an essential element for life and the metabolism of organic sulfur compounds plays an important role in the global sulfur cycle. Sulfur occurs in various oxidation states ranging from +6 in sulfate to -2 in sulfide (H2S). Sulfate reduction can occur in both an energy consuming assimilatory pathway and an energy producing dissimilatory pathway. The assimilatory pathway, which is found in a wide range of organisms, produces reduced sulfur compounds for the biosynthesis of S-containing amino acids and does not lead to direct excretion of sulfide. In the dissimilatory pathway, which is restricted to obligatory anaerobic bacterial and archaeal lineages, sulfate (or sulfur) is the terminal electron acceptor of the respiratory chain producing large quantities of inorganic sulfide. Both pathways start from the activation of sulfate by reaction with ATP to form adenylyl sulfate (APS). In the assimilatory pathway APS is converted to 3'-phosphoadenylyl sulfate (PAPS) and then reduced to sulfite, and sulfite is further reduced to sulfide by the assimilatory sulfite reductase. In the dissimilatory pathway APS is directly reduced to sulfite, and sulfite is further reduced to sulfide by the dissimilatory sulfite reductase. The capacity for oxidation of sulfur is quite widespread among bacteria and archaea, comprising phototrophs and chemolithoautotrophs. The SOX (sulfur-oxidation) system is a well-known sulfur oxidation pathway and is found in both photosynthetic and non-photosynthetic sulfur-oxidizing bacteria. Green sulfur bacteria and purple sulfur bacteria carry out anoxygenic photosynthesis with reduced sulfur compounds such as sulfide and elemental sulfur, as well as thiosulfate (in some species with the SOX system), as the electron donor for photoautotrophic growth. In some chemolithoautotrophic sulfur oxidizers (such as Thiobacillus denitrificans), it has been suggested that dissimilatory sulfur reduction enzymes operate in the reverse direction, forming a sulfur oxidation pathway from sulfite to APS and then to sulfate.

Related pathways:
* Glycine, serine and threonine metabolism; Cysteine and methionine metabolism; Propanoate metabolism
